Organism: Camellia sinensis
Source: TeaCyc enzyme list, placed on PMN pathways by enzyme name (computationally predicted pathway/genome database)

Reactions in order:
1. methylglyoxal + glutathione => (R)-S-lactoylglutathione (EC 4.4.1.5)
   enzyme: glyoxalase I, encoded by CSS0021478, CSS0001037, CSS0001046, CSS0002351, CSS0024800, CSS0005897, CSS0006178, CSS0008080, CSS0029613, CSS0012572, CSS0046671, CSS0034865, CSS0050036, CSS0050192, CSS0050318, CSS0039103, CSS0040325
2. (R)-S-lactoylglutathione + H2O => H+ + glutathione + (R)-lactate (EC 3.1.2.6)
   enzyme: Hydroxyacylglutathione hydrolase, encoded by CSS0004694, CSS0009301, CSS0009745, CSS0009991, CSS0033401
3. (R)-lactate + 2 oxidized c-type cytochrome => pyruvate + 2 reduced c-type cytochrome + 2 H+ (EC 1.1.2.4)
   enzyme: lactate dehydrogenase, encoded by CSS0029343, CSS0012663

Genes (24): CSS0021478, CSS0001037, CSS0001046, CSS0002351, CSS0024800, CSS0005897, CSS0006178, CSS0008080, CSS0029613, CSS0012572, CSS0046671, CSS0034865, CSS0050036, CSS0050192, CSS0050318, CSS0039103, CSS0040325, CSS0004694, CSS0009301, CSS0009745, CSS0009991, CSS0033401, CSS0029343, CSS0012663

Pathway name: methylglyoxal degradation VIII

Identifier: PWY-5386-1
Synonyms: glyoxalase pathway; methylglyoxal catabolism
Pathway class: Aldehyde Degradation; Methylglyoxal Detoxification
Evidence in the reference record: computational, experimental
References: PMID 8824231, 9261170

Summary (from the reference record of this pathway):
Methylglyoxal is toxic compound that is formed as a by-product of glycolysis from triose phosphates through the action of triose-phosphate isomerase. One route by which methylglyoxal can be catabolized is a glyoxalase system in which methylglyoxal is condensed with glutathione to give S-D-lactoylglutathione by the action of glyoxalase I (GLO1) [PMID 8824231], and the glutathione thiolester is then hydrolyzed to lactic acid and glutathione by glyoxalase II (GLO2 and GLO4) [PMID 9261170]. The GLO2 gene is expressed on both glucose and glycerol and the active Glo2p protein is localized in the cytoplasm. The GLO4 gene is only active on glycerol and the active Glo4p is localized in the mitochondrial matrix [PMID 9261170]. Deletion of either GLO1 or GLO2 and GLO4 results in increased sensitivity to exogenous methylglyoxal [PMID 8824231][PMID 9261170].
